Organism: Digitaria exilis
Source: MapMan bin assignment (PLAZA 5.0)

Heavy metal cation-transporting (21):
Dexi1A01G0005790, Dexi1A01G0007960, Dexi1B01G0005490, Dexi1B01G0007660, Dexi2A01G0008000, Dexi2B01G0007310, Dexi4A01G0020050, Dexi4A01G0021830, Dexi4A01G0022550, Dexi4B01G0019560, Dexi4B01G0021080, Dexi4B01G0021860, Dexi6A01G0015860, Dexi6B01G0015340, Dexi7A01G0015040, Dexi7A01G0015070, Dexi7B01G0015830, Dexi9A01G0045420, Dexi9B01G0044730, DexiUA01G0024750, DexiUA01G0024880

MapMan bin: Solute transport > primary active transport > P-type ATPase superfamily > P1 family
Identifier: 24.1.2.1
Parent bin: Solute transport > primary active transport > P-type ATPase superfamily
Child terms with annotated genes: Solute transport > primary active transport > P-type ATPase superfamily > P1 family > P1B-type heavy metal cation-transporting ATPase (HMA) (21)
